AGORA2 Escherichia albertii EC06 170: Propanoate metabolism
Organism: Escherichia albertii EC06 170
12 reactions and 20 genes.

1. S Propane 1 2 diol dehydratase, EC 4.2.1.28
   (S)-propane-1,2-diol => Water + Propanal  (cytosol)
   Genes: Escherichia_albertii_EC06_170__.RAST.CDS.2031 or Escherichia_albertii_EC06_170__.RAST.CDS.2033 or Escherichia_albertii_EC06_170__.RAST.CDS.2032

2. Acetoacetyl Coenzyme A:Acetate Coa-Transferase, EC 6.2.1.16
   Acetoacetate + ATP + Coenzyme A => Acetoacetyl-CoA + AMP + Diphosphate  (cytosol)
   Genes: unknown gene and (Escherichia_albertii_EC06_170__.RAST.CDS.1783 or Escherichia_albertii_EC06_170__.RAST.CDS.3053 or Escherichia_albertii_EC06_170__.RAST.CDS.3020)

3. Methylmalonyl-CoA mutase, EC 5.4.99.2
   Succinyl-CoA <=> (R)-methylmalonyl-CoA(5-)  (cytosol)
   Genes: Escherichia_albertii_EC06_170__.RAST.CDS.2933

4. 2-Oxobutanoate formate lyase, EC 2.3.1.54
   2-Oxobutanoate + Coenzyme A => Formate + Propanoyl-CoA  (cytosol)
   Genes: (Escherichia_albertii_EC06_170__.RAST.CDS.4005 or Escherichia_albertii_EC06_170__.RAST.CDS.958 or Escherichia_albertii_EC06_170__.RAST.CDS.3173 or Escherichia_albertii_EC06_170__.RAST.CDS.830) or Escherichia_albertii_EC06_170__.RAST.CDS.3173

5. 2-Methylcitrate Synthase, EC 2.3.3.5
   Water + Oxaloacetate + Propanoyl-CoA => 2-methylcitrate(3-) + Coenzyme A + proton  (cytosol)
   Genes: Escherichia_albertii_EC06_170__.RAST.CDS.377

6. 2-methylcitrate dehydratase, EC 4.2.1.79
   2-methylcitrate(3-) => (Z)-but-2-ene-1,2,3-tricarboxylate + Water  (cytosol)
   Genes: Escherichia_albertii_EC06_170__.RAST.CDS.378

7. 2-Methylisocitrate Dehydratase, EC 4.2.1.99
   (Z)-but-2-ene-1,2,3-tricarboxylate + Water <=> (2S,3R)-3-hydroxybutane-1,2,3-tricarboxylate  (cytosol)
   Genes: Escherichia_albertii_EC06_170__.RAST.CDS.1353

8. methylisocitrate lyase, EC 4.1.3.30
   (2S,3R)-3-hydroxybutane-1,2,3-tricarboxylate <=> Pyruvate + Succinate  (cytosol)
   Genes: Escherichia_albertii_EC06_170__.RAST.CDS.376

9. Phosphate acetyltransferase, EC 2.3.1.8
   hydrogenphosphate + Propanoyl-CoA => Coenzyme A + Propanoyl phosphate  (cytosol)
   Genes: Escherichia_albertii_EC06_170__.RAST.CDS.2379

10. Propionate kinase, EC 2.7.2.1
   ADP + Propanoyl phosphate <=> ATP + Propionate  (cytosol)
   Genes: (Escherichia_albertii_EC06_170__.RAST.CDS.3174 or Escherichia_albertii_EC06_170__.RAST.CDS.2378) or Escherichia_albertii_EC06_170__.RAST.CDS.3174

11. Acetate Coenzyme A Ligase (ADP-Forming), EC 6.2.1.13
   ATP + Coenzyme A + Propionate => ADP + hydrogenphosphate + Propanoyl-CoA  (cytosol)
   Genes: Escherichia_albertii_EC06_170__.RAST.CDS.4194 and Escherichia_albertii_EC06_170__.RAST.CDS.379

12. Acetyl Coenzyme A Synthase (Propionate), EC 6.2.1.17
   ATP + Coenzyme A + Propionate => AMP + Propanoyl-CoA + Diphosphate  (cytosol)
   Genes: Escherichia_albertii_EC06_170__.RAST.CDS.379

Genes: Escherichia_albertii_EC06_170__.RAST.CDS.2031, Escherichia_albertii_EC06_170__.RAST.CDS.2033, Escherichia_albertii_EC06_170__.RAST.CDS.2032, Escherichia_albertii_EC06_170__.RAST.CDS.1783, Escherichia_albertii_EC06_170__.RAST.CDS.3053, Escherichia_albertii_EC06_170__.RAST.CDS.3020, Escherichia_albertii_EC06_170__.RAST.CDS.4194, Escherichia_albertii_EC06_170__.RAST.CDS.379, Escherichia_albertii_EC06_170__.RAST.CDS.378, Escherichia_albertii_EC06_170__.RAST.CDS.376, Escherichia_albertii_EC06_170__.RAST.CDS.377, Escherichia_albertii_EC06_170__.RAST.CDS.1353, Escherichia_albertii_EC06_170__.RAST.CDS.2933, Escherichia_albertii_EC06_170__.RAST.CDS.4005, Escherichia_albertii_EC06_170__.RAST.CDS.958, Escherichia_albertii_EC06_170__.RAST.CDS.3173, Escherichia_albertii_EC06_170__.RAST.CDS.830, Escherichia_albertii_EC06_170__.RAST.CDS.3174, Escherichia_albertii_EC06_170__.RAST.CDS.2378, Escherichia_albertii_EC06_170__.RAST.CDS.2379